Transport reactions in Esox lucius (part 10 of 19)
Subsystem of 8010 (GEMsforTrophicLevels), a genome-scale metabolic model of Esox lucius. It holds 3912 reactions and 720 genes.

1758. HMR 4756 (HMR_4756)
   protoporphyrin [cytosol] <=> protoporphyrin [mitochondria]
   Genes: abcb6b or LOC105009449

1759. HMR_4760
   heme [cytosol] <=> heme [mitochondria]
   Genes: abcb6b or LOC105009449
   Evidence: PMID 17785948

1760. HMR_4843
   GDP [cytosol] + GTP [mitochondria] <=> GDP [mitochondria] + GTP [cytosol]
   Genes: aldh9a1b or aldh3a2b or LOC105012931 or aldh3b1 or aldh1a3
   Evidence: PMID 11078702

1761. HMR_4850
   dUMP [mitochondria] => dUMP [cytosol]
   Evidence: PMID 12657464, 14519855, 16194150

1762. HMR_7859
   dUMP [cytosol] <=> dUMP [nucleus]

1763. HMR_4874
   NH3 [cytosol] <=> NH3 [mitochondria]
   Evidence: PMID 3888072

1764. HMR_4888
   H2O [cytosol] <=> H2O [mitochondria]
   Genes: ENSELUG00000006113 or aqp8a.1
   Evidence: PMID 3888072, 4684694

1765. HMR_4898
   O2 [cytosol] <=> O2 [mitochondria]

1766. HMR_4905
   ATP [cytosol] + Pi [mitochondria] => ATP [mitochondria] + Pi [cytosol]
   Evidence: PMID 8132483

1767. HMR_4914
   CoA [cytosol] <=> CoA [mitochondria]
   Genes: slc25a16 or slc25a42 or ENSELUG00000020027 or ENSELUG00000029177
   Evidence: PMID 14598172, 19429682

1768. HMR_4922
   CO2 [cytosol] <=> CO2 [mitochondria]
   Evidence: PMID 3888072, 911815

1769. HMR_4951
   urea [cytosol] <=> urea [mitochondria]
   Genes: aqp10b or aqp10a
   Evidence: PMID 10505683, 10747366, 11546670, 12571750, 12856182, 8514890, 9124577

1770. HMR_4979
   thymine [cytosol] => thymine [mitochondria]
   Evidence: PMID 12838422, 168203, 3728675, 8438778, 12006583, 14747464, 16595656, 17187757, 17279066, 6778226, 7479738, 7419607, 1260500

1771. HMR_4998
   dGMP [mitochondria] => dGMP [cytosol]

1772. HMR_8492
   dGMP [cytosol] <=> dGMP [lysosome]

1773. HMR_5014
   dihydrothymine [mitochondria] => dihydrothymine [cytosol]
   Evidence: PMID 1260500

1774. Transport of 5, 6-Dihydrothymine, Sodium Symport (56DTHMt), EC 3.1.1.4
   dihydrothymine [cytosol] + Na+ [cytosol] <=> Na+ [extracellular] + dihydrothymine [extracellular]

1775. Transport of 5, 6-Dihydrothymine, Diffusion (56DTHMtd), EC 3.1.1.4
   dihydrothymine [cytosol] <=> dihydrothymine [extracellular]

1776. HMR_5022
   NH4+ [cytosol] <=> NH4+ [mitochondria]
   Genes: LOC105018413 or rhag or LOC105016062 or rhbg or LOC105022536

1777. HMR_5036
   guanosine [mitochondria] => guanosine [cytosol]
   Genes: slc29a1a or LOC105014368 or slc29a1b
   Evidence: PMID 12838422, 12006583, 14747464, 16595656, 17187757, 17279066, 7479738

1778. HMR_5037
   guanosine [cytosol] <=> guanosine [extracellular]
   Genes: slc29a1a or LOC105020692 or LOC105014368 or slc29a2 or slc29a1b
   Evidence: PMID 12838422, 12006583, 14747464, 16595656, 17187757, 17279066, 7479738

1779. HMR_5129
   guanosine [extracellular] + Na+ [extracellular] => guanosine [cytosol] + Na+ [cytosol]
   Genes: LOC105014454 or slc28a1
   Evidence: PMID 12856181, 10772724

1780. HMR_7729
   guanosine [cytosol] <=> guanosine [lysosome]
   Genes: slc29a3

1781. Guanosine Transport in via Proton Symport Reversible (GSNt2r)
   guanosine [extracellular] + H+ [extracellular] <=> guanosine [cytosol] + H+ [cytosol]
   Genes: LOC105014454

1782. HMR_6360
   guanosine [extracellular] + 2 Na+ [extracellular] => guanosine [cytosol] + 2 Na+ [cytosol]
   Genes: LOC105014454
   Evidence: PMID 12856181

1783. HMR_5043
   Pi [cytosol] + H+ [inner mitochondria] => H+ [mitochondria] + Pi [mitochondria]
   Genes: slc25a3b or ENSELUG00000011737
   Evidence: PMID 14598172, 18406340, 2670944, 8132483

1784. HMR_5222
   mitoApo-[ACP] [cytosol] => mitoApo-[ACP] [mitochondria]

1785. HMR_5223
   mitothioredoxin [cytosol] => mitothioredoxin [mitochondria]

1786. HMR_5225
   STAR [mitochondria] => STAR [cytosol]

1787. HMR_5224
   STAR [cytosol] => STAR [lysosome]

1788. HMR_5227
   apocytochrome-C [cytosol] <=> apocytochrome-C [mitochondria]

1789. HMR_5304
   dTMP [cytosol] <=> dTMP [mitochondria]
   Evidence: PMID 17124168

1790. HMR_5361
   propanoyl-CoA [cytosol] <=> propanoyl-CoA [mitochondria]

1791. HMR_6328
   ADP [cytosol] + ATP [mitochondria] <=> ADP [mitochondria] + ATP [cytosol]
   Genes: slc25a4 or slc25a6
   Evidence: PMID 1459, 18406340, 8132483, 14598172

1792. HMR_6338
   ATP [mitochondria] + dATP [cytosol] => ATP [cytosol] + dATP [mitochondria]
   Genes: ENSELUG00000007624
   Evidence: PMID 14598172

1793. HMR_6339
   ATP [mitochondria] + dGTP [cytosol] => ATP [cytosol] + dGTP [mitochondria]
   Genes: ENSELUG00000007624
   Evidence: PMID 14598172

1794. HMR_6340
   ATP [mitochondria] + dUTP [cytosol] => ATP [cytosol] + dUTP [mitochondria]
   Genes: ENSELUG00000007624
   Evidence: PMID 14598172

1795. HMR_6341
   ADP [mitochondria] + dATP [cytosol] => ADP [cytosol] + dATP [mitochondria]
   Genes: ENSELUG00000007624
   Evidence: PMID 14598172

1796. HMR_6342
   ADP [mitochondria] + dGTP [cytosol] => ADP [cytosol] + dGTP [mitochondria]
   Genes: ENSELUG00000007624
   Evidence: PMID 14598172

1797. HMR_6343
   ADP [mitochondria] + dUTP [cytosol] => ADP [cytosol] + dUTP [mitochondria]
   Genes: ENSELUG00000007624
   Evidence: PMID 14598172

1798. HMR 6408 (HMR_6408)
   dihydrolipoamide [cytosol] + H+ [inner mitochondria] => dihydrolipoamide [mitochondria] + H+ [mitochondria]

1799. HMR_6438
   3-carboxy-alpha-chromanol [cytosol] <=> 3-carboxy-alpha-chromanol [mitochondria]

1800. HMR_6454
   gamma-carboxyethyl-hydroxychroman [mitochondria] => gamma-carboxyethyl-hydroxychroman [cytosol]

1801. HMR_6455
   5-carboxy-gamma-chromanol [mitochondria] + H+ [mitochondria] => 5-carboxy-gamma-chromanol [cytosol] + H+ [cytosol]

1802. HMR_6469
   13-carboxy-gamma-tocopherol [cytosol] => 13-carboxy-gamma-tocopherol [mitochondria]

1803. HMR_6513
   FAD [mitochondria] + FADH2 [cytosol] <=> FAD [cytosol] + FADH2 [mitochondria]

1804. HMR_6517
   hydrogen-cyanide [cytosol] <=> hydrogen-cyanide [mitochondria]

1805. HMR_6618
   thioredoxin [cytosol] + H+ [inner mitochondria] => H+ [mitochondria] + thioredoxin [mitochondria]

1806. HMR_6620
   oxidized thioredoxin [cytosol] + H+ [inner mitochondria] => H+ [mitochondria] + oxidized thioredoxin [mitochondria]

1807. HMR_6890
   4-hydroxybenzoate [cytosol] <=> 4-hydroxybenzoate [mitochondria]

1808. HMR_6902
   all-trans-decaprenyl-diphosphate [cytosol] <=> all-trans-decaprenyl-diphosphate [mitochondria]

1809. HMR_7638
   H+ [cytosol] => H+ [mitochondria]
   Genes: slc25a27 or LOC105006232 or ucp1

1810. HMR_7708
   glyoxalate [cytosol] <=> glyoxalate [mitochondria]

1811. HMR 7757 (HMR_7757)
   succinyl-CoA [cytosol] + H+ [inner mitochondria] => H+ [mitochondria] + succinyl-CoA [mitochondria]
   Genes: dbi

1812. HMR_7769
   SAH [cytosol] + SAM [mitochondria] <=> SAH [mitochondria] + SAM [cytosol]
   Genes: slc25a26
   Evidence: PMID 14674884

1813. HMR_7833
   ATP [mitochondria] + dTTP [cytosol] => ATP [cytosol] + dTTP [mitochondria]
   Genes: ENSELUG00000007624

1814. HMR_7834
   ADP [mitochondria] + dTTP [cytosol] => ADP [cytosol] + dTTP [mitochondria]
   Genes: ENSELUG00000007624

1815. HMR_7845
   ADP [mitochondria] + dCTP [cytosol] => ADP [cytosol] + dCTP [mitochondria]
   Genes: ENSELUG00000007624

1816. HMR_7846
   ATP [mitochondria] + dCTP [cytosol] => ATP [cytosol] + dCTP [mitochondria]
   Genes: ENSELUG00000007624

1817. HMR_7897
   ITP [cytosol] <=> ITP [mitochondria]

1818. HMR_7899
   dITP [cytosol] <=> dITP [mitochondria]

1819. HMR_7914
   10-formyl-THF-glu(5) [mitochondria] => 10-formyl-THF-glu(5) [cytosol]

1820. HMR_7915
   10-formyl-THF-glu(5) [cytosol] => 10-formyl-THF-glu(5) [lysosome]

1821. HMR_7917
   10-formyl-THF-glu(6) [mitochondria] => 10-formyl-THF-glu(6) [cytosol]

1822. HMR_7918
   10-formyl-THF-glu(6) [cytosol] => 10-formyl-THF-glu(6) [lysosome]

1823. HMR_7923
   10-formyl-THF-glu(7) [mitochondria] => 10-formyl-THF-glu(7) [cytosol]

1824. HMR_7924
   10-formyl-THF-glu(7) [cytosol] => 10-formyl-THF-glu(7) [lysosome]

1825. HMR_7995
   vitamin D2 [cytosol] <=> vitamin D2 [mitochondria]

1826. HMR_7998
   25-hydroxyvitamin D2 [cytosol] <=> 25-hydroxyvitamin D2 [mitochondria]

1827. HMR_8000
   (24R)-24,25-dihydroxycalciol [mitochondria] => (24R)-24,25-dihydroxycalciol [cytosol]

1828. HMR_8007
   (24R)-24,25-dihydroxycalciol [cytosol] => (24R)-24,25-dihydroxycalciol [extracellular]

1829. HMR_8001
   24R,25-dihyoxyvitamin D2 [mitochondria] => 24R,25-dihyoxyvitamin D2 [cytosol]

1830. HMR_8002
   24R,25-dihyoxyvitamin D2 [cytosol] => 24R,25-dihyoxyvitamin D2 [extracellular]

1831. HMR_8009
   calcidiol [cytosol] <=> calcidiol [mitochondria]

1832. HMR_8089
   L-3-amino-isobutanoate [mitochondria] => L-3-amino-isobutanoate [cytosol]
   Genes: abat

1833. HMR_8090
   L-3-amino-isobutanoate [cytosol] => L-3-amino-isobutanoate [extracellular]

1834. 3-Amino-Isobutyrate Transport, Sodium Symport (3AIBSYMPt)
   L-3-amino-isobutanoate [extracellular] + 2 Na+ [extracellular] <=> L-3-amino-isobutanoate [cytosol] + 2 Na+ [cytosol]
   Evidence: PMID 21501141, 15058382, 18195088

1835. 3-Amino-Isobutyrate Transport, Proton Symport (3AIBt1)
   H+ [extracellular] + L-3-amino-isobutanoate [extracellular] <=> H+ [cytosol] + L-3-amino-isobutanoate [cytosol]
   Evidence: PMID 21501141, 15058382, 18195088

1836. HMR_8120
   pentaglutamyl-folate(THF) [mitochondria] => pentaglutamyl-folate(THF) [cytosol]

1837. HMR_8119
   pentaglutamyl-folate(THF) [cytosol] => pentaglutamyl-folate(THF) [lysosome]

1838. HMR_8122
   hexaglutamyl-folate(DHF) [mitochondria] => hexaglutamyl-folate(DHF) [cytosol]

1839. HMR_8121
   hexaglutamyl-folate(DHF) [cytosol] => hexaglutamyl-folate(DHF) [lysosome]

1840. HMR_8124
   hexaglutamyl-folate(THF) [mitochondria] => hexaglutamyl-folate(THF) [cytosol]

1841. HMR_8123
   hexaglutamyl-folate(THF) [cytosol] => hexaglutamyl-folate(THF) [lysosome]

1842. HMR_8126
   heptaglutamyl-folate(DHF) [mitochondria] => heptaglutamyl-folate(DHF) [cytosol]

1843. HMR_8125
   heptaglutamyl-folate(DHF) [cytosol] => heptaglutamyl-folate(DHF) [lysosome]

1844. HMR_8128
   heptaglutamyl-folate(THF) [mitochondria] => heptaglutamyl-folate(THF) [cytosol]

1845. HMR_8127
   heptaglutamyl-folate(THF) [cytosol] => heptaglutamyl-folate(THF) [lysosome]

1846. HMR_8356
   acetaldehyde [cytosol] <=> acetaldehyde [mitochondria]

1847. HMR_8411
   O2- [cytosol] <=> O2- [mitochondria]

1848. HMR 8505 (HMR_8505)
   lactaldehyde [cytosol] <=> lactaldehyde [mitochondria]

1849. HMR 8510 (HMR_8510)
   (R)-S-lactoylglutathione [cytosol] <=> (R)-S-lactoylglutathione [mitochondria]

1850. HMR_8562
   indole-3-acetaldehyde [cytosol] <=> indole-3-acetaldehyde [mitochondria]

1851. HMR_8614
   cob(II)alamin [cytosol] => cob(II)alamin [mitochondria]
   Genes: mmaa

1852. HMR_8627
   N-acetyl-L-aspartate [mitochondria] => N-acetyl-L-aspartate [cytosol]

1853. Transport of N-Acetyl-L-Aspartate (NACASPt)
   3 Na+ [cytosol] + N-acetyl-L-aspartate [cytosol] <=> 3 Na+ [extracellular] + N-acetyl-L-aspartate [extracellular]
   Evidence: PMID 15836629

1854. HMR_8655
   calcitroic acid [mitochondria] => calcitroic acid [cytosol]

1855. HMR_8656
   calcitroic acid [cytosol] => calcitroic acid [extracellular]

1856. HMR_8680
   corticosterone [cytosol] <=> corticosterone [mitochondria]

1857. HMR 8776 (HMR_8776)
   hydroxypyruvate [cytosol] <=> hydroxypyruvate [mitochondria]

1858. HMR_8785
   imidazole-4-acetaldehyde [cytosol] <=> imidazole-4-acetaldehyde [mitochondria]

1859. HMR_8848
   thiocyanate [mitochondria] => thiocyanate [cytosol]

1860. HMR_6514
   thiocyanate [cytosol] <=> thiocyanate [extracellular]

1861. HMR 9174 (HMR_9174)
   itaconate [cytosol] <=> itaconate [mitochondria]

1862. HMR_9194
   agmatine [cytosol] <=> agmatine [mitochondria]

1863. HMR_9675
   glycolate [mitochondria] <=> glycolate [cytosol]

1864. HMR_7705
   glycolate [cytosol] => glycolate [peroxisome]

1865. Diffusion of Glycolate (GLYCLTtd)
   glycolate [cytosol] <=> glycolate [extracellular]

1866. HMR_9676
   indoleacetate [mitochondria] <=> indoleacetate [cytosol]

1867. Transport of Indole-3-Acetate (IND3ACt)
   indoleacetate [cytosol] <=> indoleacetate [extracellular]

1868. HMR_9677
   L-1-pyrroline-3-hydroxy-5-carboxylate [mitochondria] <=> L-1-pyrroline-3-hydroxy-5-carboxylate [cytosol]

1869. HMR_0707
   GO3P [peroxisome] => GO3P [cytosol]
   Evidence: PMID 11275267

1870. HMR 1135 (HMR_1135)
   20-COOH-LTB4 [cytosol] <=> 20-COOH-LTB4 [peroxisome]

1871. HMR_1144
   5-oxo-6-trans-LTB4 [cytosol] <=> 5-oxo-6-trans-LTB4 [peroxisome]

1872. HMR_1172
   3-oxo-10(R)-hydroxy-octadeca-(6E,8E,12Z)-trienoate [cytosol] <=> 3-oxo-10(R)-hydroxy-octadeca-(6E,8E,12Z)-trienoate [peroxisome]

1873. HMR_1188
   5-oxo-(6E)-12-epi-LTB4 [cytosol] <=> 5-oxo-(6E)-12-epi-LTB4 [peroxisome]

1874. HMR_1214
   3-oxo-10(S)-hydroxy-octadeca-(6E,8E,12Z)-trienoate [cytosol] <=> 3-oxo-10(S)-hydroxy-octadeca-(6E,8E,12Z)-trienoate [peroxisome]

1875. HMR 1242 (HMR_1242)
   20-COOH-10,11-dihydro-LTB4 [cytosol] <=> 20-COOH-10,11-dihydro-LTB4 [peroxisome]

1876. HMR_1268
   10,11-dihydro-LTB4-CoA [cytosol] => 10,11-dihydro-LTB4-CoA [peroxisome]

1877. HMR 1283 (HMR_1283)
   10,11-dihydro-12-epi-LTB4 [cytosol] <=> 10,11-dihydro-12-epi-LTB4 [peroxisome]

1878. HMR_1286
   leukotriene E4 [cytosol] => leukotriene E4 [peroxisome]

1879. HMR_1443
   (R)-mevalonate [cytosol] <=> (R)-mevalonate [peroxisome]
   Genes: LOC105028950 or slc16a1a
   Evidence: PMID 17180682

1880. HMR_2067
   estrone-2,3-quinone [cytosol] <=> estrone-2,3-quinone [peroxisome]

1881. HMR_2082
   estrone-3,4-quinone [cytosol] <=> estrone-3,4-quinone [peroxisome]

1882. HMR_2093
   17beta-estradiol-3,4-quinone [cytosol] <=> 17beta-estradiol-3,4-quinone [peroxisome]

1883. HMR_2104
   17beta-estradiol-2,3-quinone [cytosol] <=> 17beta-estradiol-2,3-quinone [peroxisome]

1884. HMR_2407
   (6Z,9Z,12Z,15Z,18Z)-tetracosapentaenoyl-CoA [cytosol] <=> (6Z,9Z,12Z,15Z,18Z)-tetracosapentaenoyl-CoA [peroxisome]
   Genes: abcd1

1885. HMR_2509
   (6Z,9Z,12Z,15Z,18Z,21Z)-tetracosahexaenoyl-CoA [cytosol] <=> (6Z,9Z,12Z,15Z,18Z,21Z)-tetracosahexaenoyl-CoA [peroxisome]
   Genes: abcd1

1886. HMR_2547
   5-oxo-EPE [cytosol] <=> 5-oxo-EPE [peroxisome]

1887. HMR_3008
   ATP [cytosol] + H2O [cytosol] + propanoyl-CoA [cytosol] => ADP [cytosol] + H+ [cytosol] + Pi [cytosol] + propanoyl-CoA [peroxisome]
   Genes: plxnb3 or LOC105017377 or srpk3 or l1cama or idh3g or ssr4 or slc6a8 or LOC105026019 or abcd1 or LOC105013516 or LOC105022367 or bcap31
   Evidence: PMID 18619829

1888. HMR_5362
   propanoyl-CoA [cytosol] <=> propanoyl-CoA [peroxisome]

1889. HMR_3017
   (13Z)-eicosenoyl-CoA [cytosol] + ATP [cytosol] + H2O [cytosol] => (13Z)-eicosenoyl-CoA [peroxisome] + ADP [cytosol] + H+ [cytosol] + Pi [cytosol]
   Genes: plxnb3 or LOC105017377 or srpk3 or l1cama or idh3g or ssr4 or slc6a8 or LOC105026019 or abcd1 or LOC105013516 or LOC105022367 or bcap31
   Evidence: PMID 18619829

1890. HMR 3018 (HMR_3018)
   tricosanoyl-CoA [cytosol] <=> tricosanoyl-CoA [peroxisome]
   Genes: abcd1

1891. HMR_3020
   (15Z)-tetracosenoyl-CoA [cytosol] => (15Z)-tetracosenoyl-CoA [peroxisome]
   Genes: abcd1

1892. HMR 3021 (HMR_3021)
   12,15,18,21-tetracosatetraenoyl-CoA [cytosol] <=> 12,15,18,21-tetracosatetraenoyl-CoA [peroxisome]
   Genes: abcd1

1893. HMR_3022
   hexacosanoyl-CoA [cytosol] <=> hexacosanoyl-CoA [peroxisome]
   Genes: abcd1
   Evidence: PMID 18757502

1894. HMR 3023 (HMR_3023)
   hexacosenoyl-CoA [cytosol] => hexacosenoyl-CoA [peroxisome]
   Genes: abcd1

1895. HMR_3024
   (9Z,12Z,15Z,18Z,21Z)-tetracosapentaenoyl-CoA [cytosol] <=> (9Z,12Z,15Z,18Z,21Z)-tetracosapentaenoyl-CoA [peroxisome]
   Genes: abcd1

1896. HMR_3025
   (9Z,12Z,15Z,18Z)-tetracosatetraenoyl-CoA [cytosol] <=> (9Z,12Z,15Z,18Z)-tetracosatetraenoyl-CoA [peroxisome]
   Genes: abcd1

1897. HMR_3473
   AMP [peroxisome] + ATP [cytosol] => AMP [cytosol] + ATP [peroxisome]
   Genes: slc25a17
   Evidence: PMID 16756494, 9874197, 12445829, 14598172, 18406340, 9759482

1898. HMR_3947
   H2O2 [cytosol] <=> H2O2 [peroxisome]

1899. HMR_4469
   hydroxypyruvate [cytosol] <=> hydroxypyruvate [peroxisome]

1900. HMR_4890
   H2O [cytosol] <=> H2O [peroxisome]
   Evidence: PMID 3888072, 4684694

1901. HMR_4900
   O2 [cytosol] <=> O2 [peroxisome]

1902. HMR_4908
   ADP [cytosol] + ATP [peroxisome] <=> ADP [peroxisome] + ATP [cytosol]
   Genes: ENSELUG00000000147 or nme7 or ENSELUG00000009505 or nme5 or LOC105013282 or ak9 or nme2a or nme4
   Evidence: PMID 1459, 18406340, 8132483, 14598172

1903. HMR_4915
   CoA [cytosol] <=> CoA [peroxisome]
   Evidence: PMID 14598172

1904. HMR_4924
   CO2 [cytosol] <=> CO2 [peroxisome]
   Evidence: PMID 3888072, 911815

1905. HMR_4945
   formyl-CoA [cytosol] <=> formyl-CoA [peroxisome]
   Evidence: PMID 11300510, 16171773, 18288723, 3768436, 911815

1906. HMR_5344
   H+ [cytosol] + Pi [cytosol] <=> H+ [peroxisome] + Pi [peroxisome]
   Evidence: PMID 8691743

1907. HMR_5346
   PPi [cytosol] <=> PPi [peroxisome]
   Evidence: PMID 3031070, 6253473

1908. HMR_5453
   Na+ [cytosol] <=> Na+ [peroxisome]

1909. HMR_6937
   spermidine [cytosol] <=> spermidine [peroxisome]

1910. HMR_7590
   acylglycerone-phosphate [cytosol] <=> acylglycerone-phosphate [peroxisome]

1911. HMR_7596
   alkyl-glycerone-3-phosphate [cytosol] <=> alkyl-glycerone-3-phosphate [peroxisome]

1912. HMR_7707
   glyoxalate [cytosol] <=> glyoxalate [peroxisome]

1913. HMR_7771
   NAD+ [peroxisome] => NAD+ [cytosol]

1914. HMR_7775
   NADH [cytosol] => NADH [peroxisome]

1915. HMR_7777
   NADP+ [peroxisome] => NADP+ [cytosol]

1916. HMR_7779
   NADPH [cytosol] => NADPH [peroxisome]

1917. HMR_7782
   ADP [cytosol] <=> ADP [peroxisome]

1918. HMR_7783
   AMP [cytosol] <=> AMP [peroxisome]

1919. HMR_7785
   ATP [cytosol] <=> ATP [peroxisome]

1920. HMR_7788
   FADH2 [cytosol] <=> FADH2 [peroxisome]

1921. HMR_7790
   FAD [cytosol] <=> FAD [peroxisome]

1922. HMR_8020
   1-piperideine-6-carboxylate [cytosol] <=> 1-piperideine-6-carboxylate [peroxisome]

1923. HMR_8359
   acetaldehyde [cytosol] <=> acetaldehyde [peroxisome]

1924. HMR_8414
   O2- [cytosol] <=> O2- [peroxisome]

1925. HMR_8756
   ethanol [cytosol] <=> ethanol [peroxisome]

1926. HMR_8860
   urate [peroxisome] => urate [cytosol]

1927. HMR_8926
   NH3 [cytosol] <=> NH3 [peroxisome]

1928. HMR_9181
   D-arginine [cytosol] <=> D-arginine [peroxisome]

1929. Oxaloacetate transport, glycosomal (HMR_9680)
   OAA [peroxisome] <=> OAA [cytosol]

1930. Transport of Oxaloacetate, Proton Symport (OAAt), EC 5.3.2.2
   H+ [cytosol] + OAA [cytosol] <=> H+ [extracellular] + OAA [extracellular]
   Evidence: PMID 10722937

1931. HMR_9017
   NADPH [cytosol] => NADPH [nucleus]

1932. HMR_1089
   leukotriene E4 [cytosol] <=> leukotriene E4 [nucleus]

1933. HMR_1090
   acetyl-CoA [cytosol] <=> acetyl-CoA [nucleus]

1934. HMR 1095 (HMR_1095)
   H+ [cytosol] <=> H+ [nucleus]

1935. HMR_4274
   deamido-NAD [cytosol] <=> deamido-NAD [nucleus]

1936. HMR_4277
   NH3 [cytosol] <=> NH3 [nucleus]

1937. HMR_4535
   CMP-N-acetylneuraminate [cytosol] <=> CMP-N-acetylneuraminate [nucleus]
   Genes: slc35a1

1938. HMR_4538
   4alpha-hydroxytetrahydrobiopterin [cytosol] <=> 4alpha-hydroxytetrahydrobiopterin [nucleus]

1939. HMR_4893
   H2O [cytosol] <=> H2O [nucleus]

1940. HMR_4904
   O2 [cytosol] <=> O2 [nucleus]

1941. HMR_4916
   CoA [cytosol] <=> CoA [nucleus]
   Evidence: PMID 14598172

1942. HMR_5422
   PPi [cytosol] <=> PPi [nucleus]

1943. HMR_5423
   CTP [cytosol] <=> CTP [nucleus]

1944. HMR 6617 (HMR_6617)
   thioredoxin [cytosol] <=> thioredoxin [nucleus]

1945. HMR 6619 (HMR_6619)
   oxidized thioredoxin [cytosol] <=> oxidized thioredoxin [nucleus]

1946. HMR_7653
   5-pp-inspP5 [cytosol] <=> 5-pp-inspP5 [nucleus]

1947. HMR_7664
   biocytin [cytosol] <=> biocytin [nucleus]

1948. HMR_7712
   AMP [cytosol] <=> AMP [nucleus]

1949. HMR_7763
   H2O2 [cytosol] <=> H2O2 [nucleus]

1950. HMR_7764
   Pi [cytosol] <=> Pi [nucleus]

1951. HMR_7765
   SAM [cytosol] <=> SAM [nucleus]

1952. HMR_7767
   SAH [cytosol] <=> SAH [nucleus]

1953. HMR_7773
   NAD+ [cytosol] <=> NAD+ [nucleus]

1954. HMR_7786
   ATP [cytosol] <=> ATP [nucleus]

1955. HMR_7792
   GTP [cytosol] <=> GTP [nucleus]

1956. HMR_7795
   ITP [cytosol] <=> ITP [nucleus]

1957. HMR_7796
   UTP [cytosol] <=> UTP [nucleus]
   Genes: (nup37 and nup98 and nup85 and nup133 and nup160 and nup107 and nup43) or ranbp2 or nup50 or nup58 or nup62l or ENSELUG00000012748 or nup88 or nup35 or leng9 or nup214 or nup42 or nup93 or nup205 or nup153 or nup188 or nup54 or nup155 or ENSELUG00000027573

1958. HMR_7855
   dITP [cytosol] <=> dITP [nucleus]

1959. HMR_7857
   dTTP [cytosol] <=> dTTP [nucleus]

1960. HMR_7860
   dCTP [cytosol] <=> dCTP [nucleus]

1961. HMR_7861
   dATP [cytosol] <=> dATP [nucleus]

1962. HMR_7862
   dGTP [cytosol] <=> dGTP [nucleus]

1963. HMR_7877
   dIDP [cytosol] <=> dIDP [nucleus]

1964. HMR_8028
   [protein]-N6,N6,N6-trimethyl-L-lysine [nucleus] => [protein]-N6,N6,N6-trimethyl-L-lysine [endoplasmic reticulum]

1965. HMR_8082
   cGMP [cytosol] <=> cGMP [nucleus]

1966. HMR_8412
   O2- [cytosol] <=> O2- [nucleus]

1967. HMR_8639
   DNA [cytosol] <=> DNA [nucleus]
   Genes: (tprb or tpra) and (LOC105016481 or seh1l) and (rae1 or LOC105026338) and (ddx19b or ddx19a) and gle1 and ahctf1 and nup37 and nup98 and ranbp2 and nup85 and nup50 and nup58 and nup133 and ndc1 and nup160 and nup88 and nup107 and nup35 and aaas and nup214 and nup42 and nup93 and nup205 and sec13 and nup43 and nup153 and nup188 and nup54 and nup155

1968. HMR_8789
   nicotinamide D-ribonucleotide [cytosol] <=> nicotinamide D-ribonucleotide [nucleus]

1969. HMR_8837
   phosphatidylinositol-4,5-bisphosphate [cytosol] <=> phosphatidylinositol-4,5-bisphosphate [nucleus]

1970. HMR_8838
   1-phosphatidyl-1D-myo-inositol-4-phosphate [cytosol] <=> 1-phosphatidyl-1D-myo-inositol-4-phosphate [nucleus]

1971. HMR_8839
   1D-myo-inositol-1,3,4,5,6-pentakisphosphate [cytosol] <=> 1D-myo-inositol-1,3,4,5,6-pentakisphosphate [nucleus]

1972. HMR_8840
   1D-myo-inositol-1,3,4,6-tetrakisphosphate [cytosol] <=> 1D-myo-inositol-1,3,4,6-tetrakisphosphate [nucleus]

1973. HMR_8841
   1D-myo-inositol-1,4-bisphosphate [cytosol] <=> 1D-myo-inositol-1,4-bisphosphate [nucleus]

1974. HMR_8842
   inositol-1-phosphate [cytosol] <=> inositol-1-phosphate [nucleus]

1975. HMR_8843
   myo-inositol-hexakisphosphate [cytosol] <=> myo-inositol-hexakisphosphate [nucleus]

1976. HMR_8844
   1D-myo-inositol-bisdiphosphate-tetrakisphosphate [cytosol] <=> 1D-myo-inositol-bisdiphosphate-tetrakisphosphate [nucleus]

1977. HMR_8845
   triphosphate [cytosol] <=> triphosphate [nucleus]

1978. HMR_8909
   IDP [cytosol] <=> IDP [nucleus]

1979. HMR_9673
   tetrahydrobiopterin [nucleus] <=> tetrahydrobiopterin [cytosol]

1980. Transport of 5,6,7,8-Tetrahydrobiopterin (THBPTt)
   tetrahydrobiopterin [cytosol] <=> tetrahydrobiopterin [extracellular]
   Evidence: PMID 24870542

1981. HMR 9674 (HMR_9674)
   1,2-diacylglycerol-LD-TAG pool [nucleus] => 1,2-diacylglycerol-LD-TAG pool [cytosol]

1982. Diacylglycerol Transport (DAGt), EC 2.7.1.107
   1,2-diacylglycerol-LD-TAG pool [extracellular] <=> 1,2-diacylglycerol-LD-TAG pool [cytosol]

1983. HMR_8638
   se-adenosylselenomethionine [cytosol] <=> se-adenosylselenomethionine [nucleus]

1984. HMR_8642
   se-adenosyl-L-selenohomocysteine [cytosol] <=> se-adenosyl-L-selenohomocysteine [nucleus]

1985. HMR_4314
   D-glucitol [cytosol] <=> D-glucitol [lysosome]
   Genes: ENSELUG00000003807 or copb1 or arcn1a or LOC105018478 or LOC105011813 or copb2 or cope or copg2

1986. HMR_9016
   NADPH [cytosol] => NADPH [lysosome]

1987. HMR_9018
   ADP [cytosol] => ADP [lysosome]

1988. HMR_0791
   D-galactosyl-N-acylsphingosine [cytosol] <=> D-galactosyl-N-acylsphingosine [lysosome]

1989. HMR_0796
   SM pool [cytosol] <=> SM pool [lysosome]

1990. HMR 5249 (HMR_5249)
   SM pool [lysosome] => SM pool [endoplasmic reticulum]

1991. HMR 0771 (HMR_0771)
   SM pool [cytosol] <=> SM pool [endoplasmic reticulum]

1992. HMR_0798
   sphingosine [cytosol] <=> sphingosine [lysosome]

1993. HMR_0802
   globotriaosylceramide [cytosol] <=> globotriaosylceramide [lysosome]

1994. HMR 0831 (HMR_0831)
   GM1 [cytosol] <=> GM1 [lysosome]

1995. HMR 0913 (HMR_0913)
   psychosine [cytosol] <=> psychosine [lysosome]

1996. HMR_0929
   PAPS [cytosol] <=> PAPS [lysosome]

1997. HMR_2040
   estrone [cytosol] <=> estrone [lysosome]

1998. HMR 2087 (HMR_2087)
   4-hydroxy-17beta-estradiol [cytosol] <=> 4-hydroxy-17beta-estradiol [lysosome]

1999. HMR 2090 (HMR_2090)
   17beta-estradiol-3,4-semiquinone [cytosol] <=> 17beta-estradiol-3,4-semiquinone [lysosome]

2000. HMR_2101
   17beta-estradiol-2,3-semiquinone [cytosol] <=> 17beta-estradiol-2,3-semiquinone [lysosome]

2001. HMR_3987
   chitobiose [extracellular] => chitobiose [lysosome]
   Evidence: PMID 17267599

2002. HMR_4887
   H2O [cytosol] => H2O [lysosome]
   Evidence: PMID 3888072, 4684694

2003. HMR_4903
   O2 [cytosol] <=> O2 [lysosome]

2004. HMR_4907
   ADP [lysosome] + ATP [cytosol] => ADP [cytosol] + ATP [lysosome]
   Genes: ENSELUG00000000147 or nme7 or ENSELUG00000009505 or nme5 or LOC105013282 or ak9 or nme2a or nme4
   Evidence: PMID 1459, 18406340, 8132483, 14598172

2005. HMR_4962
   N-acetylglucosamine [lysosome] => N-acetylglucosamine [cytosol]
   Evidence: PMID 3988731, 6706970, 7050120

2006. HMR_4960
   N-acetylglucosamine [cytosol] <=> N-acetylglucosamine [endoplasmic reticulum]
   Evidence: PMID 3988731, 6706970, 7050120

2007. HMR_4961
   N-acetylglucosamine [lysosome] <=> N-acetylglucosamine [endoplasmic reticulum]
   Evidence: PMID 3988731, 6706970, 7050120

2008. HMR_5047
   Pi [lysosome] => Pi [cytosol]
   Genes: ENSELUG00000007624
   Evidence: PMID 8691743

2009. HMR_5048
   arginine [lysosome] => arginine [cytosol]
   Genes: slc36a1
   Evidence: PMID 17466261, 7718542, 10049700, 10072483, 10391915, 10574970, 11004451, 11311135, 11389679, 11557028, 11564694, 11742812, 11827462, 12117417, 12824232, 14574404, 14770310, 7690540, 9751058, 9759917, 12883891, 16288981, 1904693, 4424190, 6432599, 9868191, 15465786, 16082501

2010. HMR_5049
   asparagine [lysosome] => asparagine [cytosol]
   Genes: slc36a1
   Evidence: PMID 11452978

2011. HMR_5050
   aspartate [lysosome] => aspartate [cytosol]
   Genes: slc36a1

2012. HMR_5051
   cysteine [lysosome] => cysteine [cytosol]
   Genes: slc36a1
   Evidence: PMID 911815

2013. HMR_5052
   glutamine [lysosome] => glutamine [cytosol]
   Genes: slc36a1
   Evidence: PMID 11311135, 11742806, 15280038, 16785209, 9829974

2014. HMR_5053
   glycine [lysosome] => glycine [cytosol]
   Genes: slc36a1
   Evidence: PMID 16171773, 911815

2015. HMR_5054
   histidine [lysosome] => histidine [cytosol]
   Genes: slc36a1
   Evidence: PMID 14770310, 11004451, 15465786, 16082501, 17466261, 7718542, 10049700, 10072483, 10391915, 10574970, 11311135, 11389679, 11557028, 11564694, 11742812, 11827462, 12117417, 12824232, 14574404, 7690540, 9751058, 9759917, 12883891, 16288981, 1904693, 4424190, 6432599, 9868191

2016. HMR_5055
   leucine [lysosome] => leucine [cytosol]
   Genes: slc36a1
   Evidence: PMID 911815, 12930836, 16288981

2017. HMR_5056
   lysine [lysosome] => lysine [cytosol]
   Genes: slc36a1
   Evidence: PMID 17466261, 7718542, 10049700, 10072483, 10391915, 10574970, 11004451, 11311135, 11389679, 11557028, 11564694, 11742812, 11827462, 12117417, 12824232, 14574404, 14770310, 7690540, 9751058, 9759917, 12883891, 16288981, 1904693, 4424190, 6432599, 9868191, 15465786, 16082501

2018. HMR_5057
   methionine [lysosome] => methionine [cytosol]
   Genes: slc36a1
   Evidence: PMID 12930836, 16288981, 911815, 10049700, 10574970, 11389679, 11557028, 11564694, 12824232, 14574404

2019. HMR_5058
   phenylalanine [lysosome] => phenylalanine [cytosol]
   Genes: slc36a1
   Evidence: PMID 10049700, 10574970, 11389679, 11557028, 11564694, 12824232, 14574404

2020. HMR_5059
   proline [lysosome] => proline [cytosol]
   Genes: slc36a1
   Evidence: PMID 11004451, 911815

2021. HMR_5060
   serine [lysosome] => serine [cytosol]
   Genes: slc36a1
   Evidence: PMID 11004451, 911815

2022. HMR_5061
   tryptophan [lysosome] => tryptophan [cytosol]
   Genes: slc36a1

2023. HMR_5062
   tyrosine [lysosome] => tyrosine [cytosol]
   Genes: oca2 or slc36a1
   Evidence: PMID 12930836, 16288981, 911815, 10049700, 10574970, 11389679, 11557028, 11564694, 12824232, 14574404

2024. HMR_5063
   valine [lysosome] => valine [cytosol]
   Genes: slc36a1

2025. HMR_5064
   alanine [lysosome] => alanine [cytosol]
   Genes: slc36a1
   Evidence: PMID 4684694, 911815

2026. HMR_5065
   isoleucine [lysosome] => isoleucine [cytosol]
   Genes: slc36a1
   Evidence: PMID 11004451, 11078698, 11311135, 11742806, 16785209, 911815

2027. HMR_5066
   threonine [lysosome] => threonine [cytosol]
   Genes: slc36a1
   Evidence: PMID 911815

2028. HMR_5067
   glutamate [lysosome] => glutamate [cytosol]
   Genes: slc36a1

2029. HMR_5226
   GM2A [cytosol] => GM2A [lysosome]

2030. HMR_5228
   apocytochrome-C [cytosol] => apocytochrome-C [lysosome]

2031. HMR_5230
   LPL [cytosol] => LPL [lysosome]

2032. HMR 7199 (HMR_7199)
   [protein]-L-serine [cytosol] <=> [protein]-L-serine [lysosome]

2033. HMR 7198 (HMR_7198)
   [protein]-L-serine [lysosome] <=> [protein]-L-serine [endoplasmic reticulum]

2034. HMR 7432 (HMR_7432)
   [protein]-L-serine [Golgi apparatus] <=> [protein]-L-serine [lysosome]

2035. HMR_7252
   D-xylose [lysosome] => D-xylose [cytosol]

2036. HMR_8867
   D-xylose [cytosol] <=> D-xylose [extracellular]
   Genes: slc2a9l1 or ENSELUG00000015059 or slc2a3b or slc2a11l or slc2a1c

2037. HMR_7283
   [protein]-L-asparagine [cytosol] <=> [protein]-L-asparagine [lysosome]

2038. HMR_7284
   [protein]-L-asparagine [lysosome] <=> [protein]-L-asparagine [endoplasmic reticulum]

2039. HMR_7430
   mannose [lysosome] => mannose [cytosol]

2040. HMR_4973
   mannose [cytosol] <=> mannose [extracellular]
   Genes: slc2a2 or LOC105013819 or slc2a9l1 or slc2a1b or ENSELUG00000015059 or slc2a3b or slc2a11l or slc2a1c or ENSELUG00000027809
   Evidence: PMID 12750891

2041. HMR_4975
   mannose [extracellular] + Na+ [extracellular] => mannose [cytosol] + Na+ [cytosol]
   Genes: slc5a9

2042. HMR_7470
   UDP-N-acetyl-D-galactosamine [cytosol] <=> UDP-N-acetyl-D-galactosamine [lysosome]

2043. HMR_7710
   adenine [cytosol] <=> adenine [lysosome]
   Genes: slc29a3

2044. HMR 7711 (HMR_7711)
   AMP [cytosol] <=> AMP [lysosome]

2045. HMR 7720 (HMR_7720)
   CMP [cytosol] <=> CMP [lysosome]

2046. HMR 7724 (HMR_7724)
   dTMP [cytosol] <=> dTMP [lysosome]

2047. HMR_7730
   CoA [cytosol] <=> CoA [lysosome]

2048. HMR_7732
   dephospho-CoA [cytosol] <=> dephospho-CoA [lysosome]

2049. HMR_7762
   H2O2 [cytosol] <=> H2O2 [lysosome]

2050. HMR_7799
   ATP [cytosol] + 3 H+ [cytosol] + H2O [cytosol] => ADP [cytosol] + 4 H+ [lysosome] + Pi [cytosol]
   Genes: LOC105029957 or atp6v0a1b or atp6ap1b or atp6v1h or ENSELUG00000008702 or atp6v0ca or atp6v0b or atp6v0a2b or atp6v0d1 or si:ch73-173p19.2 or atp6v0a1a or atp6v0a2a or tcirg1a or atp6ap1a or LOC105030381

2051. HMR_7907
   de-Fuc form of PA6 [extracellular] => de-Fuc form of PA6 [lysosome]

2052. HMR_7927
   10-formyl-THF [cytosol] <=> 10-formyl-THF [lysosome]

2053. HMR_8118
   pentaglutamyl-folate(DHF) [cytosol] => pentaglutamyl-folate(DHF) [lysosome]

2054. HMR_8131
   dihydrofolate [cytosol] <=> dihydrofolate [lysosome]

2055. HMR_8196
   beta-GalNAc-globoside [cytosol] <=> beta-GalNAc-globoside [lysosome]

2056. HMR_8200
   alpha-GalNAc-globoside [cytosol] <=> alpha-GalNAc-globoside [lysosome]

2057. HMR_8203
   globoside [cytosol] <=> globoside [lysosome]

2058. HMR_8208
   sulfatide galactocerebroside [cytosol] <=> sulfatide galactocerebroside [lysosome]

2059. HMR_8216
   digalactosylceramide [cytosol] <=> digalactosylceramide [lysosome]

2060. HMR_8370
   N-acetylgalactosamine [lysosome] => N-acetylgalactosamine [cytosol]

2061. HMR_8193
   N-acetylgalactosamine [cytosol] <=> N-acetylgalactosamine [Golgi apparatus]

2062. N-Acetylgalactosamine Export (ACGALtr)
   N-acetylgalactosamine [cytosol] => N-acetylgalactosamine [extracellular]
   Evidence: PMID 25901891

2063. HMR_8491
   dAMP [cytosol] <=> dAMP [lysosome]

2064. HMR 8588 (HMR_8588)
   maltose [cytosol] <=> maltose [lysosome]

2065. HMR 8590 (HMR_8590)
   maltotriose [cytosol] <=> maltotriose [lysosome]

2066. HMR_8753
   methanol [cytosol] <=> methanol [lysosome]

2067. HMR_8765
   galactose [lysosome] => galactose [cytosol]

2068. HMR_4858
   galactose [cytosol] <=> galactose [extracellular]
   Genes: slc2a2 or LOC105013819 or slc2a9l1 or slc2a1b or slc2a10 or ENSELUG00000015059 or slc2a8 or slc2a3b or slc2a11l or slc2a1c or ENSELUG00000027809
   Evidence: PMID 11780753, 11882499, 12750891, 16669350, 1701966, 3399500

2069. HMR_8876
   galactose [extracellular] + Na+ [extracellular] => galactose [cytosol] + Na+ [cytosol]
   Genes: slc5a9

2070. D-Galactose Transport via Proton Symport (GALt2_2), EC 2.4.1.92
   galactose [extracellular] + 2 H+ [extracellular] <=> galactose [cytosol] + 2 H+ [cytosol]
   Genes: slc5a1
   Evidence: PMID 11024018, 11034615, 12748858, 2490366, 8063771

2071. HMR_8877
   galactose [extracellular] + 2 Na+ [extracellular] => galactose [cytosol] + 2 Na+ [cytosol]
   Genes: slc5a1

2072. Transport of D-Galactose from Extracellular Space to Cytosol of Mucosal Cells in Small Intestine (GALSGLT1le)
   ATP [cytosol] + galactose [extracellular] + H2O [cytosol] + 2 Na+ [extracellular] => ADP [cytosol] + galactose [cytosol] + H+ [cytosol] + 2 Na+ [cytosol] + Pi [cytosol]
   Genes: slc5a1
   Evidence: PMID 20522896, 14642859

2073. HMR_8858
   UDP [cytosol] <=> UDP [lysosome]

2074. HMR_8875
   6-deoxy-L-galactose [lysosome] => 6-deoxy-L-galactose [cytosol]

2075. HMR_8885
   glucose [lysosome] => glucose [cytosol]

2076. HMR_5029
   glucose [cytosol] <=> glucose [extracellular]
   Genes: LOC105020675 or slc2a15a or slc2a9l2 or slc2a11a or slc2a11b or slc2a15b or slc2a12 or slc2a2 or LOC105013819 or slc2a9l1 or slc2a1b or slc2a10 or ENSELUG00000015059 or slc2a8 or slc2a6 or slc2a3b or slc2a11l or slc5a2 or slc2a1c or ENSELUG00000027809
   Evidence: PMID 11780753, 11780754, 11882499, 16314530, 16669350, 9770484

2077. HMR_5450
   glucose [extracellular] + Na+ [extracellular] => glucose [cytosol] + Na+ [cytosol]
   Genes: slc5a9 or slc5a11 or slc5a10 or slc5a2 or slc5a12
   Evidence: PMID 12748858

2078. HMR_7675
   glucose [cytosol] <=> glucose [Golgi apparatus]
   Genes: LOC105013819 or slc2a1b or ENSELUG00000027809

2079. HMR_5027
   glucose [cytosol] <=> glucose [endoplasmic reticulum]
   Genes: LOC105013819 or slc2a1b or ENSELUG00000027809
   Evidence: PMID 11780753, 11780754, 11882499, 16314530, 16669350, 9770484

2080. Glucose Transport via Membrane Vesicle (GLCMter), EC 3.2.1.31
   glucose [endoplasmic reticulum] => glucose [extracellular]
   Evidence: PMID 11882499

2081. HMR_8884
   glucose [extracellular] + 2 Na+ [extracellular] => glucose [cytosol] + 2 Na+ [cytosol]
   Genes: slc5a1

2082. Transport of D-Glucose  via Proton Symport (GLCt2_2), EC 3.2.1.50
   glucose [extracellular] + 2 H+ [extracellular] <=> glucose [cytosol] + 2 H+ [cytosol]
   Genes: slc5a1
   Evidence: PMID 11024018, 11034615, 12748858, 2490366, 8063771

2083. Transport of D-Glucose from Extracellular Space to Cytosol of Mucosal Cells in Small Intestine (GLCSGLT1le)
   ATP [cytosol] + glucose [extracellular] + H2O [cytosol] + 2 Na+ [extracellular] => ADP [cytosol] + glucose [cytosol] + H+ [cytosol] + 2 Na+ [cytosol] + Pi [cytosol]
   Genes: slc5a1
   Evidence: PMID 20522896, 14642859

2084. HMR_8908
   H+ [cytosol] + L-iduronic acid [cytosol] <=> H+ [lysosome] + L-iduronic acid [lysosome]
   Genes: LOC105007222 or slc17a5

2085. HMR_9672
   fatty acid pool [lysosome] => fatty acid pool [cytosol]

2086. HMR_8720
   fatty acid pool [cytosol] => fatty acid pool [extracellular]

2087. fatty acid pool transport (Cytosol to Peroxisome) (HMR_10039)
   fatty acid pool [cytosol] <=> fatty acid pool [peroxisome]

2088. HMR_0612
   CDP-diacylglycerol-LD-PI pool [lysosome] => CDP-diacylglycerol-LD-PI pool [endoplasmic reticulum]

2089. HMR_5248
   TAG-LD pool [lysosome] => TAG-LD pool [endoplasmic reticulum]
   Evidence: PMID 10856719

2090. HMR_0664
   TAG-LD pool [cytosol] <=> TAG-LD pool [endoplasmic reticulum]
   Genes: dagla or daglb
   Evidence: PMID 10856719

2091. HMR_5250
   PI pool [lysosome] => PI pool [endoplasmic reticulum]

2092. HMR 0467 (HMR_0467)
   PI pool [cytosol] <=> PI pool [endoplasmic reticulum]

2093. HMR_5251
   PC-LD pool [lysosome] => PC-LD pool [endoplasmic reticulum]

2094. HMR_0461
   PC-LD pool [cytosol] <=> PC-LD pool [endoplasmic reticulum]
   Genes: pctp

2095. HMR_5252
   PE-LD pool [lysosome] => PE-LD pool [endoplasmic reticulum]

2096. HMR_0464
   PE-LD pool [cytosol] <=> PE-LD pool [endoplasmic reticulum]

2097. Transport of Lysophosphatidylethanolamine (PEHSFABPe)
   2 PE-LD pool [cytosol] <=> 2 PE-LD pool [endoplasmic reticulum]
   Genes: fabp1a
   Evidence: PMID 9555061, 9054409, 9082452

2098. HMR_5253
   PS-LD pool [lysosome] => PS-LD pool [endoplasmic reticulum]

2099. HMR_0466
   PS-LD pool [cytosol] <=> PS-LD pool [endoplasmic reticulum]

2100. HMR_5255
   2-lysolecithin pool [lysosome] => 2-lysolecithin pool [endoplasmic reticulum]

2101. HMR_0462
   2-lysolecithin pool [cytosol] <=> 2-lysolecithin pool [endoplasmic reticulum]

2102. HMR_9738
   (10Z)-heptadecenoic acid [lysosome] => (10Z)-heptadecenoic acid [cytosol]

2103. HMR_9739
   (11Z,14Z)-eicosadienoic acid [lysosome] => (11Z,14Z)-eicosadienoic acid [cytosol]